Cholesterol biosynthesis in Alca torda

Class: Steroid biosynthesis. Proteins placed by automatic annotation (unreviewed entries).

Member: 7-dehydrocholesterol reductase (EC 1.3.1.21). Genes: Dhcr7 (ALCTOR_R09652, A0A7K6Z300)
  cholesterol + NADP(+) = 7-dehydrocholesterol + NADPH + H(+) [RHEA:23984]
  7-dehydrodesmosterol + NADPH + H(+) = desmosterol + NADP(+) [RHEA:46740]
Member: Delta(14)-sterol reductase (EC 1.3.1.70). Genes: Lbr (ALCTOR_R03326, A0A7K6YGX4)
  5alpha-cholest-8,14-dien-3beta-ol + NADPH + H(+) = 5alpha-cholest-8-en-3beta-ol + NADP(+) [RHEA:46456]
  4,4-dimethyl-8,14-cholestadien-3beta-ol + NADPH + H(+) = 4,4-dimethyl-5alpha-cholest-8-en-3beta-ol + NADP(+) [RHEA:46812]
  4,4-dimethyl-5alpha-cholesta-8,24-dien-3beta-ol + NADP(+) = 4,4-dimethyl-5alpha-cholesta-8,14,24-trien-3beta-ol + NADPH + H(+) [RHEA:18561]
